Exchange and demand reactions in Paraburkholderia fungorum
Subsystem of Paraburkholderia_fungorum_MAG_02__testmultiplegenomes_RAST_fbamodel_SEED_model (TheMEMOLab/SalmonMicrobialGenomeAtlas_SMGA), a genome-scale metabolic model of Paraburkholderia fungorum. It holds 141 reactions.

Boundary reactions, extracellular_0, both ways: H+; Fumarate; Nitrite; Ornithine; Urea; Succinate; 4-Hydroxybenzoate; L-methionine R-oxide; Pb; Xylose; PPi; Salicin; Cd2+; Cbl; GLUM; D-Fructose; Glycerol-3-phosphate; L-Glutamate; Na+; Ca2+; Cu2+; L-Leucine; D-Mannitol; Cys-Gly; (R)-3-Hydroxybutanoate; NH3; Ni2+; hexanesulfonate; Maltose; K+; Glycerol; Phosphate; GABA; L-Methionine; Citrate; Zn2+; fe3; L-Histidine; Deoxycytidine; Sucrose; ethanesulfonate; Dulcose; Taurine; 2-keto-3-deoxygluconate; Spermidine; Carnitine; D-Methionine; N-Acetyl-D-glucosamine; Gly-Cys; L-Lysine; Ursin; Putrescine; Glucuronate; XAN; Allantoin; L-Arabinose; Amylotriose; Sorbitol; Vitamin B12r; D-Galacturonate; Cytosine; L-Aspartate; D-Galactonate; Mg; D-Mannose; Thiamin; Acetoacetate; Butyrate; L-Lactate; Isethionate; butanesulfonate; BET; Sulfate; L-Proline; D-Glucarate; Phosphonate; Mn2+; Co2+; L-Methionine S-oxide; Cl-; 2-Oxoglutarate; Hg2+; Nitrate; Aminoethanol; D-Malate; L-Cysteate; D-Glucose; MOPS; TRHL; D-Ribose; HYXN; Sulfoacetate; H2S2O3; Maltohexaose; Cyanate; L-Isoleucine; O2; Vitamin B12; Choline; methanesulfonate; Uracil; L-Glutamine; L-Valine; Methanol; Thymine; Shikimate; L-Cystine; Ciliatine; Calomide; Ala-Ala; Oxalate; Formate; Enterobactin; Fe-enterochlin; CO2; Methane; H2; H2O; Heme; L-Alanine; L-Threonine; PAN; L-Serine; L-Tryptophan; L-Tyrosine; Glycine; Niacin; S-Adenosyl-L-methionine; L-Cysteine; L-Arginine; BIOT; Folate; Pyridoxal; L-Asparagine; Riboflavin; L-Phenylalanine; 1,2-Diacyl-sn-glycerol dioctadecanoyl; Deoxyadenosine; TTP.

Boundary reactions, cytosol_0, both ways: S-Adenosyl-4-methylthio-2-oxobutanoate; Biomass.